Organism: Acinetobacter vivianii. Proteins placed by automatic annotation (unreviewed entries).

Member: preQ1 synthase (EC 1.7.1.13). Genes: queF (F892_02103, N9Q8V7)
  7-aminomethyl-7-carbaguanine + 2 NADP(+) = 7-cyano-7-carbaguanine + 2 NADPH + 3 H(+) [RHEA:13409]
Member: tRNA-guanosine(34) preQ1 transglycosylase (EC 2.4.2.29). Genes: tgt (F892_03162, N9NGY6)
  7-aminomethyl-7-carbaguanine + guanosine(34) in tRNA = 7-aminomethyl-7-carbaguanosine(34) in tRNA + guanine [RHEA:24104]
Member: S-adenosylmethionine:tRNA ribosyltransferase-isomerase (EC 2.4.99.17). Genes: queA (F892_03159, N9Q177)
  7-aminomethyl-7-carbaguanosine(34) in tRNA + S-adenosyl-L-methionine = epoxyqueuosine(34) in tRNA + adenine + L-methionine + 2 H(+) [RHEA:32155]
Member: epoxyqueuosine reductase (EC 1.17.99.6). Genes: queH (F892_02058, N9PYM9), queG (F892_01428, N9Q5B9)
  epoxyqueuosine(34) in tRNA + AH2 = queuosine(34) in tRNA + A + H2O [RHEA:32159]

Pathway: tRNA-queuosine biosynthesis (trna modification) in Acinetobacter vivianii.
